# Mitophagy - yeast - Aspergillus luchuensis
KEGG pathway aluc04139
Organism: Aspergillus luchuensis (Eukaryotes > Fungi > Ascomycetes > Eurotiomycetes)
Derived from the reference map by orthology, which does not show that the pathway is active here.
Class: Cellular Processes > Transport and catabolism

Interactions and regulation (reference wiring, genes placed by orthology)
  Key: -> activation, -| inhibition, => induced expression, =| repressed expression, --- binding, -+- dissociation, ..> indirect effect, -/- lost interaction, ... state change.
  Sirolimus (JAN/USAN/INN) is linked to TOR1 (relation type not given)
  TOR1 -> the complex of SMD3 + SIN3
  AKAW2_11154A [WSC]/AKAW2_20994A [WSC] -> PKC1 (indirect effect)
  PKC1 -> AKAW2_10562S [BCK1] (phosphorylation)
  AKAW2_10562S [BCK1] -> MKK1 (phosphorylation)
  MKK1 -> MPK1 (phosphorylation)
  AKAW2_50837A [SSK1] -> AKAW2_10500S [PBS2] (indirect effect)
  AKAW2_10500S [PBS2] -> HOG1_3/HOG1_1/HOG1_2 (phosphorylation)
  HOG1_3/HOG1_1/HOG1_2 -> CKA1/CKB2/CKB1 (indirect effect)
  FIS1 -> DNM1
  DNM1 -> ATG11
  the complex of MDM34 + MDM10 + MDM12 + MMM1 -> DNM1

Genes
  TOR1 (AKAW2_70402S): phosphatidylinositol kinase-related protein kinase Tor1 [K07203; EC 2.7.11.1]
  SMD3 (AKAW2_30329S): small nuclear ribonucleoprotein Sm D3 [K11088]
  SIN3 (AKAW2_70558A): transcriptional regulatory protein Sin3 [K11644]
  AKAW2_51481A: uncharacterized protein [K08955; EC 3.4.24.-]
  AKAW2_11154A: uncharacterized protein [K11244]
  AKAW2_20994A: uncharacterized protein [K11244]
  PKC1 (AKAW2_31338A): serine/threonine kinase [K02677; EC 2.7.11.13]
  AKAW2_10562S: uncharacterized protein [K11229; EC 2.7.11.25]
  MKK1 (AKAW2_31223A): protein kinase C signaling pathway involved MAPKK protein [K08294; EC 2.7.12.2]
  MPK1 (AKAW2_21000S): mitogen-activated protein kinase [K04464; EC 2.7.11.24]
  AKAW2_50837A: uncharacterized protein [K11233]
  AKAW2_10500S: uncharacterized protein [K11227; EC 2.7.12.2]
  HOG1_3 (AKAW2_31095S): MAPK protein hog1 [K04441; EC 2.7.11.24]
  HOG1_1 (AKAW2_11794S): MAPK protein hog1 [K04441; EC 2.7.11.24]
  HOG1_2 (AKAW2_30494A): MAPK protein hog1 [K04441; EC 2.7.11.24]
  CKA1 (AKAW2_70634S): casein kinase II subunit alpha [K03097; EC 2.7.11.1]
  CKB2 (AKAW2_30807A): casein kinase 2 regulatory subunit [K03115]
  CKB1 (AKAW2_51091A): casein kinase 2 regulatory subunit [K03115]
  FIS1 (AKAW2_21432S): mitochondrial membrane protein [K17969]
  DNM1 (AKAW2_51050A): dynamin-like GTPase protein [K17065; EC 3.6.5.5]
  ATG11 (AKAW2_10606A): oligomeric, coiled-coil, peripheral membrane protein [K08330]
  MDM34 (AKAW2_30296S): ERMES complex subunit [K17775]
  MDM10 (AKAW2_41137A): mitochondrial distribution and morphology protein 10 [K17774]
  MDM12 (AKAW2_10337S): mitochondrial distribution and morphology protein 12 [K17765]
  MMM1 (AKAW2_60587A): ERMES complex subunit mmm1 [K17764]
  ATG8 (AKAW2_11287S): ubiquitin-like protein atg8 [K08341]
  ATG1 (AKAW2_51408A): serine/threonine-protein kinase [K08269; EC 2.7.11.1]
  AKAW2_60417S: uncharacterized protein [K19717]
  AKAW2_10227S: uncharacterized protein [K19708; EC 3.1.3.16, 3.1.3.43]
  MSS4 (AKAW2_80898A): phosphatidylinositol-4-phosphate 5-kinase [K00889; EC 2.7.1.68]
  MIP1 (AKAW2_41267A): DNA-directed DNA polymerase gamma mip1 [K02332; EC 2.7.7.7]
  AKAW2_10991A: uncharacterized protein [K17800]
  AKAW2_11323A: uncharacterized protein [K11841; EC 3.4.19.12]
